Pentose phosphate pathway in Anaeromicrobium sediminis

Class: Carbohydrate degradation. Proteins placed by automatic annotation (unreviewed entries).

Sub-pathway: D-glyceraldehyde 3-phosphate and beta-D-fructose 6-phosphate from D-ribose 5-phosphate and D-xylulose 5-phosphate (non-oxidative stage)
Step 2 of 3: transaldolase (EC 2.2.1.2). Genes: fsa (CCE28_16120, A0A267MFH3)
  D-sedoheptulose 7-phosphate + D-glyceraldehyde 3-phosphate = D-erythrose 4-phosphate + beta-D-fructose 6-phosphate [RHEA:17053]
